16S rRNA modification in Hoyosella subflava DQS3-9A1

Genome GCF_000214175.1 (Actinomycetota); 10 of 16 orthologous groups present.

- RsmA, 16S rRNA A1518 and A1519 N6-dimethyltransferase RsmA/KsgA/DIM1 (COG0030; EC 2.1.1.182): AS9A_RS16750 (WP_049793766.1, 289 aa)
  adenosine(1518)/adenosine(1519) in 16S rRNA + 4 S-adenosyl-L-methionine = N(6)-dimethyladenosine(1518)/N(6)-dimethyladenosine(1519) in 16S rRNA + 4 S-adenosyl-L-homocysteine + 4 H(+)
- RsmB, 16S rRNA C967 or C1407 C5-methylase, RsmB/RsmF family (COG0144; EC 2.1.1.176): AS9A_RS09055 (WP_041450981.1, 505 aa)
  cytidine(967) in 16S rRNA + S-adenosyl-L-methionine = 5-methylcytidine(967) in 16S rRNA + S-adenosyl-L-homocysteine + H(+)
- RsmD, 16S rRNA G966 N2-methylase RsmD (COG0742; EC 2.1.1.171): AS9A_RS15195 (WP_013807955.1, 184 aa)
  guanosine(966) in 16S rRNA + S-adenosyl-L-methionine = N(2)-methylguanosine(966) in 16S rRNA + S-adenosyl-L-homocysteine + H(+)
- RsmE, 16S rRNA U1498 N3-methylase RsmE (COG1385; EC 2.1.1.193): AS9A_RS05790 (WP_013805996.1, 257 aa)
  uridine(1498) in 16S rRNA + S-adenosyl-L-methionine = N(3)-methyluridine(1498) in 16S rRNA + S-adenosyl-L-homocysteine + H(+)
- RsmG, 16S rRNA G527 N7-methylase RsmG (COG0357; EC 2.1.1.170): AS9A_RS21905 (WP_013809361.1, 224 aa)
  guanosine(527) in 16S rRNA + S-adenosyl-L-methionine = N(7)-methylguanosine(527) in 16S rRNA + S-adenosyl-L-homocysteine
- RmsH, 16S rRNA C1402 N4-methylase RsmH (COG0275; EC 2.1.1.199): AS9A_RS06385 (WP_013806120.1, 336 aa)
  cytidine(1402) in 16S rRNA + S-adenosyl-L-methionine = N(4)-methylcytidine(1402) in 16S rRNA + S-adenosyl-L-homocysteine + H(+)
- RsmI, 16S rRNA C1402 (ribose-2'-O) methylase RsmI (COG0313; EC 2.1.1.198): AS9A_RS16780 (WP_041452115.1, 279 aa)
  cytidine(1402) in 16S rRNA + S-adenosyl-L-methionine = 2'-O-methylcytidine(1402) in 16S rRNA + S-adenosyl-L-homocysteine + H(+)
- RimM, 16S rRNA maturation factor RimM (COG0806): AS9A_RS07580 (WP_013806366.1, 171 aa)
- RsuA, 16S rRNA U516 or 23S rRNA U2605 pseudouridylate synthase RsuA (COG1187; EC 5.4.99.19): AS9A_RS07420 (WP_083826486.1, 346 aa)
  uridine(516) in 16S rRNA = pseudouridine(516) in 16S rRNA
- YbeY, 16S rRNA maturation RNase YbeY (COG0319): AS9A_RS05805 (WP_013806000.1, 182 aa)
Not found in this genome: RsmC (COG2813), IMP4 (COG2136), Nop10 (COG2260), Tsr3 (COG2042), GAR1 (COG3277), RlmE (COG0293)
